# Inositol phosphate metabolism - Lachnoclostridium sp. YL32
KEGG pathway lacy00562
Organism: Lachnoclostridium sp. YL32 (Prokaryotes > Bacteria > Clostridia > Lachnoclostridium)
The steps and any description are KEGG's general ones. This genome's genes are matched to them by orthology.
Class: Metabolism > Carbohydrate metabolism

## Reactions
* 1D-myo-Inositol 3-phosphate => myo-Inositol. 1D-myo-Inositol 3-phosphate + H2O <=> myo-Inositol + Orthophosphate (R01187, EC 3.1.3.25). Catalysed by myo-inositol-1(or 4)-monophosphatase: A4V08_00195.
* Inositol 1-phosphate => myo-Inositol. Inositol 1-phosphate + H2O <=> myo-Inositol + Orthophosphate (R01185, EC 3.1.3.25). Catalysed by myo-inositol-1(or 4)-monophosphatase: A4V08_00195.
* myo-Inositol <=> 2,4,6/3,5-Pentahydroxycyclohexanone. myo-Inositol + NAD+ <=> 2,4,6/3,5-Pentahydroxycyclohexanone + NADH + H+ (R01183, EC 1.1.1.18). Catalysed by myo-inositol 2-dehydrogenase / D-chiro-inositol 1-dehydrogenase: A4V08_03105.
* 2,4,6/3,5-Pentahydroxycyclohexanone <=> 3D-3,5/4-Trihydroxycyclohexane-1,2-dione. 2,4,6/3,5-Pentahydroxycyclohexanone <=> 3D-3,5/4-Trihydroxycyclohexane-1,2-dione + H2O (R02782, EC 4.2.1.44). Catalysed by inosose dehydratase: A4V08_03110.
* 3D-3,5/4-Trihydroxycyclohexane-1,2-dione => 5-Deoxy-D-glucuronate. 3D-3,5/4-Trihydroxycyclohexane-1,2-dione + H2O <=> 5-Deoxy-D-glucuronate (R08603, EC 3.7.1.22). Catalysed by 3D-(3,5/4)-trihydroxycyclohexane-1,2-dione acylhydrolase (decyclizing): A4V08_03090.
* 5-Deoxy-D-glucuronate <=> 2-Deoxy-5-keto-D-gluconic acid (R08503, EC 5.3.1.30). Catalysed by 5-deoxy-glucuronate isomerase: A4V08_03085.
* 2-Deoxy-5-keto-D-gluconic acid => 2-Deoxy-5-keto-D-gluconic acid 6-phosphate. 2-Deoxy-5-keto-D-gluconic acid + ATP <=> 2-Deoxy-5-keto-D-gluconic acid 6-phosphate + ADP (R05661, EC 2.7.1.92). Catalysed by 5-dehydro-2-deoxygluconokinase: A4V08_03095, A4V08_25750.
* Glycerone phosphate => D-Glyceraldehyde 3-phosphate. D-Glyceraldehyde 3-phosphate <=> Glycerone phosphate (R01015, EC 5.3.1.1). Catalysed by triosephosphate isomerase (TIM): A4V08_21595, A4V08_29120.
* myo-Inositol 4-phosphate => myo-Inositol. myo-Inositol 4-phosphate + H2O <=> myo-Inositol + Orthophosphate (R01186, EC 3.1.3.25). Catalysed by myo-inositol-1(or 4)-monophosphatase: A4V08_00195.
* 1D-chiro-Inositol <=> 1-Keto-D-chiro-inositol. 1D-chiro-Inositol + NAD+ <=> 1-Keto-D-chiro-inositol + NADH + H+ (R09951, EC 1.1.1.369). Catalysed by myo-inositol 2-dehydrogenase / D-chiro-inositol 1-dehydrogenase: A4V08_03105.
* scyllo-Inositol <=> 2,4,6/3,5-Pentahydroxycyclohexanone. scyllo-Inositol + NADP+ <=> 2,4,6/3,5-Pentahydroxycyclohexanone + NADPH + H+ (R09954, EC 1.1.1.-). Catalysed by scyllo-inositol 2-dehydrogenase (NADP+): A4V08_17515.
